unsaturated, even numbered fatty acid β-oxidation

Organism: Zostera marina
Source: ZmarinaCyc enzyme list, placed on PMN pathways by enzyme name (computationally predicted pathway/genome database)

Identifier: PWY-5138
Synonyms: fatty acid β-oxidation IV (unsaturated, even number)
Pathway class: Fatty Acid Degradation
Evidence in the reference record: computational

Summary (from the reference record of this pathway):
Some of the most prevalent fatty acids in lipid storage tissues, such as linoleate and α-linolenate, contain cis-double bonds on even-numbered carbons. When such fatty acids are processed by the first enzyme of the core β-oxidation pathway, short-chain acyl-CoA oxidase (see fatty acid β-oxidation II (peroxisome)), they are converted into a (2E,4Z)-2,4-dienoyl-CoA. This intermediate cannot proceed directly through the core β-oxidation pathway, and must be processed via either of two alternative routes. In the first route a (2E,4Z)-2,4-dienoyl-CoA enters the so called reductase/isomerase pathway, which involves the enzymes 2,4-dienoyl-CoA reductase and delta-3, delta2-enoyl-CoA isomerase. In this route the dienoyl-CoA is converted to a (2E)-2-enoyl-CoA, which can be processed further by the core β-oxidation pathway. Alternatively, a (2E,4Z)-2,4-dienoyl-CoA can be converted to a (2Z)-2-enoyl-CoA through one more cycle of core beta-oxidation pathway. A cis-2-enoyl-CoA cannot be completely degraded via the core β-oxidation pathway since its hydratation yields a 2,3,4-saturated (3R)-3-hydroxyacyl-CoA which is not a substrate for ENZRXN-12592. Thus, the D-3-hydroxyacyl-CoA enters the so called epimerase pathway that involves converting a 2,3,4-saturated (3R)-3-hydroxyacyl-CoA to a 2,3,4-saturated (3S)-3-hydroxyacyl-CoA by ENZRXN-12606. Alternatively, this conversion can be performed by two stereo-specific enoyl-CoA hydratases. The L-3-hydroxyacyl-CoA then returns to the core β-oxidation pathway for complete degradation. The ENZRXN-12609 and ENZRXN-12606 activities, together with two enzyme activities also found in the core β-oxidation pathway, namely ENZRXN-12601 (2-enoyl-CoA hydratase I) and ENZRXN-12592, are attributed to a single multifunctional protein (MFP). Studies in Cucumis sativus cotyledon suggested the epimerase pathway is much more effective than the reductase/isomerase pathway [PMID 1879422], whereas studies in Arabidopsis thaliana indicated that both pathways have a similar contribution [PMID 11080293].

Reaction steps:
1. a 2,3,4-saturated (3R)-3-hydroxyacyl-CoA <=> a 2,3,4-saturated (3S)-3-hydroxyacyl-CoA (EC 5.1.2.3; OHBUTYRYL-COA-EPIM-RXN)
   no enzyme is linked to this step in the database
2. a 2,3,4-saturated (3R)-3-hydroxyacyl-CoA => a (2E)-2-enoyl-CoA + H2O (EC 4.2.1.119; RXN-7699)
   enzyme: D-specific enoyl-CoA hydratase, encoded by Zosma06g04820, Zosma01g24600, Zosma03g36060
3. a (2E,4Z)-2,4-dienoyl-CoA + NADPH + H+ => a (3E)-3-enoyl-CoA + NADP+ (EC 1.3.1.124; RXN-7835)
   enzyme: 2,4-dienoyl-CoA reductase, encoded by Zosma03g22600
4. a (3E)-3-enoyl-CoA <=> a (2E)-2-enoyl-CoA (EC 5.3.3.8; RXN-7836)
   enzyme: enoyl-CoA isomerase, encoded by Zosma05g13490, Zosma03g25200, Zosma06g21610, Zosma05g04020
5. a (2E)-2-enoyl-CoA + H2O <=> a 2,3,4-saturated (3S)-3-hydroxyacyl-CoA (EC 4.2.1.17; ENOYL-COA-HYDRAT-RXN)
   enzyme: enoyl-CoA hydratase, encoded by Zosma05g13490, Zosma03g31230, Zosma06g21610, Zosma05g04020
   follows step 2

Genes (9): Zosma06g04820, Zosma01g24600, Zosma03g36060, Zosma03g22600, Zosma05g13490, Zosma03g25200, Zosma06g21610, Zosma05g04020, Zosma03g31230
